Pathway: Oocyte meiosis - Tyto alba (Barn owl)
KEGG pathway tala04114
Organism: Tyto alba (Barn owl) (Eukaryotes > Animals > Birds > Strigiformes)
Projected from a reference pathway through KEGG orthologs, so not all of it need apply to this organism.
Class: Cellular Processes > Cell growth and death

During meiosis, a single round of DNA replication is followed by two rounds of chromosome segregation, called meiosis I and meiosis II. At meiosis I, homologous chromosomes recombine and then segregate to opposite poles, while the sister chromatids segregate from each other at meoisis II. In vertebrates, immature oocytes are arrested at the PI (prophase of meiosis I). The resumption of meiosis is stimulated by progesterone, which carries the oocyte through two consecutive M-phases (MI and MII) to a second arrest at MII. The key activity driving meiotic progression is the MPF (maturation-promoting factor), a heterodimer of CDC2 (cell division cycle 2 kinase) and cyclin B. In PI-arrested oocytes, MPF is initially inactive and is activated by the dual-specificity CDC25C phosphatase as the result of new synthesis of Mos induced by progesterone. MPF activation mediates the transition from the PI arrest to MI. The subsequent decrease in MPF levels, required to exit from MI into interkinesis, is induced by a negative feedback loop, where CDC2 brings about the activation of the APC (anaphase-promoting complex), which mediates destruction of cyclin B. Re-activation of MPF for MII requires re-accumulation of high levels of cyclin B as well as the inactivation of the APC by newly synthesized Emi2 and other components of the CSF (cytostatic factor), such as cyclin E or high levels of Mos. CSF antagonizes the ubiquitin ligase activity of the APC, preventing cyclin B destruction and meiotic exit until fertilization occurs. Fertilization triggers a transient increase in cytosolic free Ca2+, which leads to CSF inactivation and cyclin B destruction through the APC. Then eggs are released from MII into the first embryonic cell cycle.

Interactions and regulation (reference wiring, genes placed by orthology):
* Key: -> activation, -| inhibition, => induced expression, =| repressed expression, --- binding, -+- dissociation, ..> indirect effect, -/- lost interaction, ... state change.
* INS -> IGF1R
* IGF1 -> IGF1R
* Progesterone is linked to PGR, AR and AURKA (relation type not given)
* AURKA -> CPEB1 group (CPEB1, CPEB3, CPEB2, CPEB4) (phosphorylation)
* 104367254 [PLK1]/122153983 [PLK1] -> CPEB1 group (phosphorylation)
* MOS -> MAP2K1 (phosphorylation)
* MAP2K1 -> MAPK1 (phosphorylation)
* MAPK1 -> RPS6KA3 group (RPS6KA3, RPS6KA1, RPS6KA6, RPS6KA2) (phosphorylation)
* RPS6KA3 group -> BUB1 (phosphorylation)
* BUB1 -> MAD2L1/MAD1L1/MAD2L2
* BUB1 ..> SGO1
* MAD2L1/MAD1L1/MAD2L2 -| ANAPC1 group (ANAPC1, ANAPC2, CDC27, ANAPC4, ANAPC5, CDC16, ANAPC7, CDC23, ANAPC10, ANAPC11, CDC26, ANAPC13, ANAPC15, ANAPC16) (phosphorylation)
* SGO1 --- the complex of PPP2R5E group (PPP2R5E, PPP2R5D, PPP2R5A, PPP2R5C) + PPP2CB/PPP2CA
* CALML4 group (CALML4, CALM1, CALM2, CALM3, 116960114 [CALM]) -> PPP3CA group (PPP3CA, PPP3CC, PPP3CB, PPP3R1); CAMK2A group (CAMK2A, CAMK2D, CAMK2G, CAMK2B)
* PPP3CA group -> the complex of ANAPC1 group + CDC20 (dephosphorylation)
* the complex of ANAPC1 group + CDC20 -| PTTG1; CCNB1 (ubiquitination)
* CAMK2A group -| FBXO43 (phosphorylation)
* FBXO43 -| CDC20
* the complex of RBX1/CUL1/SKP1 + BTRC/FBXW11 -| FBXO5
* FBXO5 -| CDC20
* the complex of RBX1/CUL1/SKP1 + BTRC/FBXW11 -| FBXO43
* the complex of CCNE1/CCNE2 + CDK2 -| ANAPC1 group (phosphorylation)
* PPP2CB/PPP2CA -> FBXO43 (dephosphorylation)
* 104367254 [PLK1]/122153983 [PLK1] -| FBXO43 (phosphorylation)
* the complex of RBX1/CUL1/SKP1 + BTRC/FBXW11 -| FBXO43
* the complex of ANAPC1 group + CDC20 -| CCNB2 (ubiquitination)
* the complex of CDK1 + CCNB2 -> SLK; CPEB1 group (phosphorylation)
* SLK -> 104367254 [PLK1]/122153983 [PLK1] (phosphorylation)
* the complex of ANAPC1 group + CDC20 -| CCNB2; PTTG1 (ubiquitination)
* the complex of CCNB1 + CDK1 -| FBXO43 (phosphorylation)

Genes:
* INS (104368806): LOW QUALITY PROTEIN: insulin [K04526]
* IGF1 (104357403): insulin-like growth factor I [K05459]
* IGF1R (104359828): insulin-like growth factor 1 receptor isoform X1 [K05087; EC 2.7.10.1]
* PGR (104367149): progesterone receptor isoform X1 [K08556]
* AR (104364989): androgen receptor [K08557]
* ADCY1 (104361601): adenylate cyclase type 1 isoform X4 [K08041; EC 4.6.1.1]
* ADCY2 (104359690): adenylate cyclase type 2 isoform X3 [K08042; EC 4.6.1.1]
* ADCY3 (116958839): adenylate cyclase type 3 isoform X1 [K08043; EC 4.6.1.1]
* ADCY5 (104360348): adenylate cyclase type 5 isoform X1 [K08045; EC 4.6.1.1]
* ADCY6 (116960680): adenylate cyclase type 6 isoform X1 [K08046; EC 4.6.1.1]
* ADCY7 (104368104): adenylate cyclase type 7 [K08047; EC 4.6.1.1]
* ADCY8 (104358260): adenylate cyclase type 8 isoform X1 [K08048; EC 4.6.1.1]
* ADCY9 (104366998): adenylate cyclase type 9 isoform X1 [K08049; EC 4.6.1.1]
* PRKACB (104356299): cAMP-dependent protein kinase catalytic subunit beta isoform X1 [K04345; EC 2.7.11.11]
* AURKA (104359228): aurora kinase A [K11481; EC 2.7.11.1]
* CPEB1 (104358484): cytoplasmic polyadenylation element-binding protein 1 isoform X1 [K02602]
* CPEB3 (104360895): cytoplasmic polyadenylation element-binding protein 3 isoform X1 [K02602]
* CPEB2 (104366910): cytoplasmic polyadenylation element-binding protein 2 isoform X1 [K02602]
* CPEB4 (104368867): cytoplasmic polyadenylation element-binding protein 4 isoform X1 [K02602]
* MOS (104363737): proto-oncogene serine/threonine-protein kinase mos [K04367; EC 2.7.11.1]
* MAP2K1 (104368504): dual specificity mitogen-activated protein kinase kinase 1 [K04368; EC 2.7.12.2]
* MAPK1 (104369247): mitogen-activated protein kinase 1 [K04371; EC 2.7.11.24]
* RPS6KA3 (104359608): ribosomal protein S6 kinase alpha-3 isoform X1 [K04373; EC 2.7.11.1]
* RPS6KA1 (104363568): ribosomal protein S6 kinase alpha-1 isoform X1 [K04373; EC 2.7.11.1]
* RPS6KA6 (104364026): ribosomal protein S6 kinase alpha-6 isoform X1 [K04373; EC 2.7.11.1]
* RPS6KA2 (104365102): ribosomal protein S6 kinase alpha-2 isoform X2 [K04373; EC 2.7.11.1]
* YWHAZ (104356464): 14-3-3 protein zeta/delta [K16197]
* YWHAQ (104361791): 14-3-3 protein theta [K16197]
* YWHAB (104364580): 14-3-3 protein beta/alpha [K16197]
* YWHAE (104359052): 14-3-3 protein epsilon isoform X2 [K06630]
* YWHAG (104365896): 14-3-3 protein gamma [K16198]
* YWHAH (104368827): 14-3-3 protein eta [K16198]
* SPDYA (104355455): speedy protein A [K08694]
* CDK1 (104356445): cyclin-dependent kinase 1 [K02087; EC 2.7.11.22, 2.7.11.23]
* CDK2 (116959834): cyclin-dependent kinase 2 isoform X1 [K02206; EC 2.7.11.22]
* MAPK13 (104361916): mitogen-activated protein kinase 13 [K04441; EC 2.7.11.24]
* MAPK11 (104363966): mitogen-activated protein kinase 11 isoform X1 [K04441; EC 2.7.11.24]
* MAPK14 (104367240): mitogen-activated protein kinase 14 isoform X1 [K04441; EC 2.7.11.24]
* MAPK12 (104367347): mitogen-activated protein kinase 12 isoform X2 [K04441; EC 2.7.11.24]
* PPP1CC (104359497): serine/threonine-protein phosphatase PP1-gamma catalytic subunit [K06269; EC 3.1.3.16]
* PPP1CB (104360335): serine/threonine-protein phosphatase PP1-beta catalytic subunit [K06269; EC 3.1.3.16]
* PPP1CA (104363002): serine/threonine-protein phosphatase PP1-alpha catalytic subunit [K06269; EC 3.1.3.16]
* SLK (104358698): STE20-like serine/threonine-protein kinase isoform X1 [K08836; EC 2.7.11.1]
* 104367254: serine/threonine-protein kinase PLK1 [K06631; EC 2.7.11.21]
* 122153983: serine/threonine-protein kinase PLK1-like [K06631; EC 2.7.11.21]
* CCNB2 (104357568): G2/mitotic-specific cyclin-B2 [K21770]
* RBX1 (104364386): E3 ubiquitin-protein ligase RBX1 isoform X1 [K03868; EC 2.3.2.32]
* CUL1 (104355727): cullin-1 [K03347]
* SKP1 (104356436): S-phase kinase-associated protein 1 [K03094]
* BTRC (104359634): F-box/WD repeat-containing protein 1A isoform X1 [K03362]
* FBXW11 (104367589): F-box/WD repeat-containing protein 11 isoform X1 [K03362]
* FBXO5 (104356036): F-box only protein 5 [K10292]
* ANAPC1 (104361924): anaphase-promoting complex subunit 1 isoform X4 [K03348]
* ANAPC2 (104361725): anaphase-promoting complex subunit 2 isoform X2 [K03349]
* CDC27 (104369376): cell division cycle protein 27 homolog isoform X1 [K03350]
* ANAPC4 (104367488): anaphase-promoting complex subunit 4 isoform X1 [K03351]
* ANAPC5 (104357138): anaphase-promoting complex subunit 5 [K03352]
* CDC16 (104355753): cell division cycle protein 16 homolog [K03353]
* ANAPC7 (104361628): anaphase-promoting complex subunit 7 isoform X1 [K03354]
* CDC23 (104363433): cell division cycle protein 23 homolog [K03355]
* ANAPC10 (104364418): anaphase-promoting complex subunit 10 isoform X4 [K03357]
* ANAPC11 (116963720): anaphase-promoting complex subunit 11 [K03358]
* CDC26 (122152756): anaphase-promoting complex subunit CDC26 [K03359]
* ANAPC13 (104357382): anaphase-promoting complex subunit 13 [K12456]
* ANAPC15 (116965800): anaphase-promoting complex subunit 15 [K25228]
* ANAPC16 (104367431): anaphase-promoting complex subunit 16 [K25229]
* CDC20 (104361476): cell division cycle protein 20 homolog [K03363]
* FBXO43 (104360786): F-box only protein 43 [K10318]
* PTTG1 (104365482): securin isoform X1 [K06635]
* STAG3 (116964565): cohesin subunit SA-3 isoform X1 [K13055]
* SMC1B (104358722): structural maintenance of chromosomes protein 1B [K06636]
* SMC3 (104360439): structural maintenance of chromosomes protein 3 [K06669]
* CCNB1 (104363127): G2/mitotic-specific cyclin-B1 [K05868]
* BUB1 (104355467): mitotic checkpoint serine/threonine-protein kinase BUB1 [K02178; EC 2.7.11.1]
* MAD2L1 (104368142): mitotic spindle assembly checkpoint protein MAD2A [K02537]
* MAD2L2 (104366701): mitotic spindle assembly checkpoint protein MAD2B [K13728]
* MAD1L1 (104362206): mitotic spindle assembly checkpoint protein MAD1 isoform X1 [K06679]
* CCNE1 (104362576): G1/S-specific cyclin-E1 isoform X1 [K06626]
* CCNE2 (104368108): G1/S-specific cyclin-E2 isoform X2 [K06626]
* SGO1 (104356849): shugoshin 1 isoform X1 [K11580]
* PPP2R5E (104360931): serine/threonine-protein phosphatase 2A 56 kDa regulatory subunit epsilon isoform isoform X3 [K11584]
* PPP2R5D (104362256): serine/threonine-protein phosphatase 2A 56 kDa regulatory subunit delta isoform [K11584]
* PPP2R5A (104363348): serine/threonine-protein phosphatase 2A 56 kDa regulatory subunit alpha isoform isoform X1 [K11584]
* PPP2R5C (104367127): serine/threonine-protein phosphatase 2A 56 kDa regulatory subunit gamma isoform isoform X3 [K11584]
* PPP2CB (104356250): serine/threonine-protein phosphatase 2A catalytic subunit beta isoform [K04382; EC 3.1.3.16]
* PPP2CA (104363997): serine/threonine-protein phosphatase 2A catalytic subunit alpha isoform [K04382; EC 3.1.3.16]
* PLCZ1 (104358916): 1-phosphatidylinositol 4,5-bisphosphate phosphodiesterase zeta-1 [K05861; EC 3.1.4.11]
* ITPR1 (104364086): inositol 1,4,5-trisphosphate receptor type 1 isoform X1 [K04958]
* ITPR2 (104360363): LOW QUALITY PROTEIN: inositol 1,4,5-trisphosphate receptor type 2 [K04959]
* ITPR3 (104366224): inositol 1,4,5-trisphosphate receptor type 3 [K04960]
* CALML4 (104355509): calmodulin-like protein 4 [K02183]
* CALM1 (104358913): calmodulin-1 [K02183]
* CALM2 (104359068): calmodulin-2 [K02183]
* 116960114: calmodulin, striated muscle [K02183]
* CALM3 (116965963): calmodulin-3 isoform X1 [K02183]
* PPP3CA (104359234): serine/threonine-protein phosphatase 2B catalytic subunit alpha isoform isoform X1 [K04348; EC 3.1.3.16]
* PPP3CC (104365132): serine/threonine-protein phosphatase 2B catalytic subunit gamma isoform isoform X1 [K04348; EC 3.1.3.16]
* PPP3CB (104367521): serine/threonine-protein phosphatase 2B catalytic subunit beta isoform isoform X1 [K04348; EC 3.1.3.16]
* PPP3R1 (104367366): calcineurin subunit B type 1 isoform X1 [K06268]
* CAMK2A (104358789): calcium/calmodulin-dependent protein kinase type II subunit alpha isoform X4 [K04515; EC 2.7.11.17]
* CAMK2D (104359207): calcium/calmodulin-dependent protein kinase type II subunit delta isoform X1 [K04515; EC 2.7.11.17]
* CAMK2G (104360160): calcium/calmodulin-dependent protein kinase type II subunit gamma isoform X2 [K04515; EC 2.7.11.17]
* CAMK2B (116964524): calcium/calmodulin-dependent protein kinase type II subunit beta isoform X1 [K04515; EC 2.7.11.17]
